# Asparagine Biosynthesis (SMP0395314)

Organism: Dialister invisus DSM 15470
Category: Metabolite Pathway / Metabolic
Propagated by homology from SMP0000833

## Summary
Asparagine is an amino acid used in protein synthesis, specifically the biosynthesis of glycoproteins. In E.coli, L-asparagine can be synthesized from L-aspartic acid by either utilizing asparagine synthetase B with L-glutamine or ammonia. Both reactions are driven by ATP however the reaction with ammonia utilizes both asparagine synthetase B and aspartate-ammonia ligase.

## Proteins
Amidophosphoribosyltransferase; Penicillin-binding protein 2

## Genes in the diagram
purF, mrdA, GCWU000321_00962

## Compounds and other labels in the diagram
Adenosine monophosphate; Adenosine triphosphate; amidophosphoribosyltransferase; Ammonium; Hydrogen Ion; L-Asparagine; L-Aspartic acid; L-Glutamic acid; L-Glutamine; Oxalacetic acid; Oxoglutaric acid; Pyrophosphate; Water